Chorismate biosynthesis in Streptococcus sinensis

Class: Metabolic intermediate biosynthesis. Proteins placed by automatic annotation (unreviewed entries).

Sub-pathway: chorismate from D-erythrose 4-phosphate and phosphoenolpyruvate
Step 1 of 7: 3-deoxy-7-phosphoheptulonate synthase (EC 2.5.1.54). Genes: SSIN_0707 (A0A0A0DFJ8), SSIN_0708 (A0A0A0DKK8)
  D-erythrose 4-phosphate + phosphoenolpyruvate + H2O = 7-phospho-2-dehydro-3-deoxy-D-arabino-heptonate + phosphate [RHEA:14717]
Step 2 of 7: 3-dehydroquinate synthase (EC 4.2.3.4). Genes: aroB (SSIN_0646, A0A0A0DKU3)
  7-phospho-2-dehydro-3-deoxy-D-arabino-heptonate = 3-dehydroquinate + phosphate [RHEA:21968]
Step 3 of 7: 3-dehydroquinate dehydratase (EC 4.2.1.10). Genes: aroD (SSIN_0648, A0A0A0DHK9)
  3-dehydroquinate = 3-dehydroshikimate + H2O [RHEA:21096]
Step 4 of 7: shikimate dehydrogenase (NADP(+)) (EC 1.1.1.25). Genes: aroE (SSIN_0647, A0A0A0DI68)
  shikimate + NADP(+) = 3-dehydroshikimate + NADPH + H(+) [RHEA:17737]
Step 5 of 7: shikimate kinase (EC 2.7.1.71). Genes: aroK (SSIN_1594, A0A0A0DI63)
  shikimate + ATP = 3-phosphoshikimate + ADP + H(+) [RHEA:13121]
Step 6 of 7: 3-phosphoshikimate 1-carboxyvinyltransferase (EC 2.5.1.19). Genes: aroA (SSIN_1595, A0A0A0DFK5)
  3-phosphoshikimate + phosphoenolpyruvate = 5-O-(1-carboxyvinyl)-3-phosphoshikimate + phosphate [RHEA:21256]
Step 7 of 7: chorismate synthase (EC 4.2.3.5). Genes: aroC (SSIN_0645, A0A0A0DFS2)
  5-O-(1-carboxyvinyl)-3-phosphoshikimate = chorismate + phosphate [RHEA:21020]
